Regulon: LOC107776067 targets
Species: Nicotiana tabacum
Database: PlantRegMap

Genes with the motif in their promoter (1041):
LOC107759150, LOC107759239, LOC107759393, LOC107759415, LOC107759416, LOC107759441, LOC107759448, LOC107759510, LOC107759834, LOC107759860, LOC107760025, LOC107760107, LOC107760136, LOC107760138, LOC107760182, LOC107760214, LOC107760224, LOC107760363, LOC107760441, LOC107760488, LOC107760580, LOC107760614, LOC107760622, LOC107760723, LOC107760743,
LOC107760850, LOC107760866, LOC107760965, LOC107761070, LOC107761176, LOC107761194, LOC107761337, LOC107761385, LOC107761561, LOC107761851, LOC107761893, LOC107761923, LOC107762055, LOC107762136, LOC107762194, LOC107762208, LOC107762331, LOC107762357, LOC107762393, LOC107762400, LOC107762410, LOC107762436, LOC107762484, LOC107762550, LOC107762598,
LOC107762819, LOC107762839, LOC107763033, LOC107763070, LOC107763178, LOC107763244, LOC107763291, LOC107763296, LOC107763342, LOC107763365, LOC107763396, LOC107763510, LOC107763709, LOC107763793, LOC107763825, LOC107764079, LOC107764120, LOC107764135, LOC107764363, LOC107764414, LOC107764477, LOC107764511, LOC107764645, LOC107764774, LOC107765075,
LOC107765176, LOC107765194, LOC107765284, LOC107765344, LOC107765496, LOC107765669, LOC107765674, LOC107765714, LOC107765787, LOC107765805, LOC107765864, LOC107765897, LOC107765898, LOC107765974, LOC107765975, LOC107766027, LOC107766212, LOC107766227, LOC107766230, LOC107766232, LOC107766427, LOC107766463, LOC107766501, LOC107766537, LOC107766600,
LOC107766653, LOC107766806, LOC107766821, LOC107766825, LOC107766831, LOC107766960, LOC107767159, LOC107767260, LOC107767336, LOC107767354, LOC107767387, LOC107767489, LOC107767520, LOC107767542, LOC107767708, LOC107767756, LOC107767938, LOC107767967, LOC107767988, LOC107768062, LOC107768091, LOC107768188, LOC107768191, LOC107768241, LOC107768271,
LOC107768274, LOC107768278, LOC107768347, LOC107768359, LOC107768442, LOC107768449, LOC107768494, LOC107768517, LOC107768716, LOC107768755, LOC107768797, LOC107768921, LOC107768931, LOC107769000, LOC107769028, LOC107769275, LOC107769329, LOC107769372, LOC107769543, LOC107769547, LOC107769721, LOC107769860, LOC107769861, LOC107769901, LOC107769930,
LOC107769964, LOC107770012, LOC107770040, LOC107770044, LOC107770080, LOC107770284, LOC107770324, LOC107770325, LOC107770355, LOC107770363, LOC107770506, LOC107770517, LOC107770870, LOC107770922, LOC107771052, LOC107771134, LOC107771136, LOC107771166, LOC107771243, LOC107771264, LOC107771357, LOC107771435, LOC107771441, LOC107771443, LOC107771480,
LOC107771516, LOC107771520, LOC107771524, LOC107771815, LOC107771857, LOC107772035, LOC107772135, LOC107772150, LOC107772164, LOC107772204, LOC107772352, LOC107772426, LOC107772525, LOC107772616, LOC107772733, LOC107772911, LOC107772922, LOC107773202, LOC107773254, LOC107773298, LOC107773323, LOC107773480, LOC107773493, LOC107773572, LOC107773741,
LOC107773798, LOC107773815, LOC107773822, LOC107773933, LOC107774001, LOC107774128, LOC107774207, LOC107774380, LOC107774403, LOC107774404, LOC107774519, LOC107774624, LOC107774724, LOC107774780, LOC107774858, LOC107774875, LOC107774905, LOC107775003, LOC107775057, LOC107775326, LOC107775363, LOC107775418, LOC107775466, LOC107775614, LOC107775804,
LOC107775871, LOC107775885, LOC107775929, LOC107776038, LOC107776042, LOC107776219, LOC107776233, LOC107776263, LOC107776370, LOC107776386, LOC107776412, LOC107776518, LOC107776551, LOC107776596, LOC107776651, LOC107776688, LOC107776781, LOC107776788, LOC107776825, LOC107776866, LOC107776868, LOC107776876, LOC107776959, LOC107776985, LOC107776986,
LOC107776988, LOC107776992, LOC107777106, LOC107777270, LOC107777368, LOC107777378, LOC107777456, LOC107777631, LOC107777947, LOC107777951, LOC107777995, LOC107778006, LOC107778048, LOC107778085, LOC107778170, LOC107778217, LOC107778255, LOC107778261, LOC107778305, LOC107778377, LOC107778522, LOC107778537, LOC107778564, LOC107778579, LOC107778584,
LOC107778657, LOC107778747, LOC107778822, LOC107778879, LOC107778963, LOC107779028, LOC107779203, LOC107779239, LOC107779243, LOC107779275, LOC107779367, LOC107779444, LOC107779498, LOC107779733, LOC107779772, LOC107779780, LOC107779793, LOC107779841, LOC107780030, LOC107780143, LOC107780159, LOC107780210, LOC107780306, LOC107780548, LOC107780657,
LOC107780681, LOC107780850, LOC107780911, LOC107780918, LOC107780937, LOC107780948, LOC107780982, LOC107780983, LOC107781200, LOC107781215, LOC107781216, LOC107781369, LOC107781560, LOC107781616, LOC107781653, LOC107781660, LOC107781676, LOC107781745, LOC107781793, LOC107781885, LOC107781937, LOC107781965, LOC107782103, LOC107782128, LOC107782147,
LOC107782233, LOC107782268, LOC107782356, LOC107782489, LOC107782653, LOC107782676, LOC107782737, LOC107782801, LOC107782915, LOC107782945, LOC107783006, LOC107783040, LOC107783087, LOC107783151, LOC107783230, LOC107783327, LOC107783405, LOC107783440, LOC107783558, LOC107783565, LOC107783572, LOC107783666, LOC107783689, LOC107783722, LOC107783762,
LOC107783781, LOC107783785, LOC107783788, LOC107783812, LOC107783967, LOC107784095, LOC107784142, LOC107784210, LOC107784261, LOC107784292, LOC107784293, LOC107784479, LOC107784585, LOC107784655, LOC107784668, LOC107784715, LOC107784733, LOC107784767, LOC107784788, LOC107784813, LOC107784837, LOC107785103, LOC107785150, LOC107785261, LOC107785310,
LOC107785327, LOC107785333, LOC107785338, LOC107785411, LOC107785496, LOC107785543, LOC107785614, LOC107785721, LOC107785821, LOC107785913, LOC107785984, LOC107786049, LOC107786081, LOC107786115, LOC107786140, LOC107786184, LOC107786207, LOC107786337, LOC107786562, LOC107786647, LOC107786730, LOC107786985, LOC107787005, LOC107787008, LOC107787009,
LOC107787069, LOC107787182, LOC107787284, LOC107787307, LOC107787364, LOC107787419, LOC107787499, LOC107787501, LOC107787653, LOC107787817, LOC107787828, LOC107787944, LOC107788045, LOC107788048, LOC107788204, LOC107788264, LOC107788278, LOC107788381, LOC107788428, LOC107788443, LOC107788448, LOC107788457, LOC107788475, LOC107788498, LOC107788630,
LOC107788935, LOC107788953, LOC107788960, LOC107789080, LOC107789097, LOC107789613, LOC107789744, LOC107789818, LOC107789999, LOC107790106, LOC107790111, LOC107790138, LOC107790265, LOC107790389, LOC107790459, LOC107790467, LOC107790473, LOC107790625, LOC107790692, LOC107790702, LOC107790811, LOC107791141, LOC107791170, LOC107791171, LOC107791202,
LOC107791227, LOC107791261, LOC107791301, LOC107791308, LOC107791309, LOC107791447, LOC107791526, LOC107791578, LOC107791623, LOC107791722, LOC107791757, LOC107791787, LOC107791828, LOC107791831, LOC107791876, LOC107791994, LOC107792059, LOC107792084, LOC107792091, LOC107792135, LOC107792258, LOC107792351, LOC107792477, LOC107792506, LOC107792666,
LOC107792723, LOC107792827, LOC107792857, LOC107792905, LOC107792919, LOC107792927, LOC107793191, LOC107793197, LOC107793256, LOC107793267, LOC107793277, LOC107793339, LOC107793350, LOC107793371, LOC107793431, LOC107793520, LOC107793615, LOC107793700, LOC107793756, LOC107793775, LOC107793836, LOC107793859, LOC107793905, LOC107794071, LOC107794147,
LOC107794226, LOC107794301, LOC107794324, LOC107794379, LOC107794385, LOC107794401, LOC107794472, LOC107794495, LOC107794503, LOC107794579, LOC107794602, LOC107794632, LOC107794795, LOC107794885, LOC107794907, LOC107794924, LOC107795108, LOC107795229, LOC107795312, LOC107795323, LOC107795355, LOC107795601, LOC107795657, LOC107795683, LOC107795706,
LOC107795739, LOC107795806, LOC107795807, LOC107795828, LOC107795837, LOC107795944, LOC107796005, LOC107796057, LOC107796078, LOC107796088, LOC107796142, LOC107796202, LOC107796303, LOC107796412, LOC107796452, LOC107796503, LOC107796675, LOC107796714, LOC107796814, LOC107796946, LOC107796965, LOC107796998, LOC107797101, LOC107797292, LOC107797366,
LOC107797403, LOC107797511, LOC107797529, LOC107797643, LOC107797695, LOC107797706, LOC107797708, LOC107797877, LOC107797930, LOC107797940, LOC107798040, LOC107798297, LOC107798340, LOC107798429, LOC107798492, LOC107798592, LOC107798609, LOC107798643, LOC107798772, LOC107798791, LOC107798877, LOC107798931, LOC107799208, LOC107799358, LOC107799433,
LOC107799463, LOC107799684, LOC107799698, LOC107799708, LOC107799784, LOC107799901, LOC107800103, LOC107800117, LOC107800168, LOC107800413, LOC107800567, LOC107800572, LOC107800589, LOC107800595, LOC107800667, LOC107800713, LOC107800773, LOC107800817, LOC107800955, LOC107801029, LOC107801040, LOC107801057, LOC107801189, LOC107801355, LOC107801395,
LOC107801514, LOC107801595, LOC107801632, LOC107801823, LOC107801999, LOC107802108, LOC107802116, LOC107802158, LOC107802205, LOC107802241, LOC107802325, LOC107802376, LOC107802456, LOC107802533, LOC107802607, LOC107802608, LOC107802610, LOC107802671, LOC107802672, LOC107802749, LOC107802754, LOC107802757, LOC107802829, LOC107802884, LOC107803210,
LOC107803325, LOC107803545, LOC107803870, LOC107803894, LOC107803936, LOC107803993, LOC107803996, LOC107804080, LOC107804138, LOC107804173, LOC107804301, LOC107804342, LOC107804511, LOC107804615, LOC107804660, LOC107804692, LOC107804729, LOC107804778, LOC107804878, LOC107805071, LOC107805155, LOC107805181, LOC107805182, LOC107805239, LOC107805524,
LOC107805583, LOC107805607, LOC107805647, LOC107805753, LOC107805767, LOC107805771, LOC107805786, LOC107805891, LOC107805905, LOC107806015, LOC107806066, LOC107806095, LOC107806124, LOC107806137, LOC107806325, LOC107806345, LOC107806356, LOC107806359, LOC107806500, LOC107806605, LOC107806631, LOC107806839, LOC107806913, LOC107806968, LOC107806999,
LOC107807107, LOC107807192, LOC107807203, LOC107807233, LOC107807379, LOC107807387, LOC107807451, LOC107807605, LOC107807752, LOC107807908, LOC107807929, LOC107807979, LOC107808034, LOC107808060, LOC107808116, LOC107808155, LOC107808280, LOC107808367, LOC107808641, LOC107808756, LOC107808816, LOC107808818, LOC107808921, LOC107808926, LOC107809190,
LOC107809271, LOC107809297, LOC107809359, LOC107809408, LOC107809435, LOC107809482, LOC107809529, LOC107809561, LOC107809580, LOC107809665, LOC107809825, LOC107809831, LOC107809840, LOC107809904, LOC107809987, LOC107809993, LOC107810035, LOC107810054, LOC107810137, LOC107810162, LOC107810317, LOC107810352, LOC107810385, LOC107810472, LOC107810535,
LOC107810561, LOC107810636, LOC107810650, LOC107810670, LOC107810778, LOC107810793, LOC107810855, LOC107811015, LOC107811024, LOC107811060, LOC107811228, LOC107811503, LOC107811619, LOC107811726, LOC107811834, LOC107811939, LOC107811942, LOC107811947, LOC107811994, LOC107812014, LOC107812033, LOC107812149, LOC107812257, LOC107812470, LOC107812550,
LOC107812686, LOC107812833, LOC107812892, LOC107812963, LOC107812996, LOC107813272, LOC107813341, LOC107813342, LOC107813496, LOC107813514, LOC107813600, LOC107813648, LOC107813678, LOC107813782, LOC107813784, LOC107813815, LOC107813849, LOC107814002, LOC107814004, LOC107814186, LOC107814323, LOC107814466, LOC107814550, LOC107814625, LOC107814630,
LOC107814654, LOC107814710, LOC107814797, LOC107814806, LOC107814807, LOC107814851, LOC107814946, LOC107814962, LOC107814968, LOC107814979, LOC107815059, LOC107815104, LOC107815148, LOC107815398, LOC107815468, LOC107815542, LOC107815635, LOC107815718, LOC107815736, LOC107815779, LOC107815851, LOC107815912, LOC107815935, LOC107816378, LOC107816485,
LOC107816588, LOC107816693, LOC107816738, LOC107816817, LOC107816845, LOC107816891, LOC107816930, LOC107817078, LOC107817096, LOC107817113, LOC107817163, LOC107817420, LOC107817447, LOC107817485, LOC107817537, LOC107817607, LOC107817624, LOC107817759, LOC107817780, LOC107817907, LOC107818064, LOC107818117, LOC107818243, LOC107818264, LOC107818276,
LOC107818457, LOC107818460, LOC107818461, LOC107818663, LOC107818673, LOC107818686, LOC107818782, LOC107818800, LOC107818814, LOC107818929, LOC107818999, LOC107819151, LOC107819303, LOC107819319, LOC107819331, LOC107819430, LOC107819434, LOC107819516, LOC107819682, LOC107819705, LOC107819764, LOC107819823, LOC107819937, LOC107819945, LOC107819976,
LOC107820022, LOC107820031, LOC107820033, LOC107820100, LOC107820102, LOC107820203, LOC107820218, LOC107820378, LOC107820481, LOC107820618, LOC107820777, LOC107820927, LOC107820961, LOC107820981, LOC107820999, LOC107821012, LOC107821170, LOC107821191, LOC107821206, LOC107821359, LOC107821505, LOC107821527, LOC107821532, LOC107821560, LOC107821565,
LOC107821593, LOC107821662, LOC107821703, LOC107821850, LOC107821922, LOC107821943, LOC107822016, LOC107822073, LOC107822184, LOC107822275, LOC107822294, LOC107822335, LOC107822425, LOC107822571, LOC107822683, LOC107822910, LOC107822933, LOC107822941, LOC107823066, LOC107823184, LOC107823299, LOC107823527, LOC107823577, LOC107823596, LOC107823937,
LOC107823960, LOC107823975, LOC107823991, LOC107824028, LOC107824040, LOC107824058, LOC107824393, LOC107824469, LOC107824496, LOC107824499, LOC107824575, LOC107824615, LOC107824681, LOC107824836, LOC107824971, LOC107825067, LOC107825121, LOC107825125, LOC107825208, LOC107825266, LOC107825359, LOC107825381, LOC107825428, LOC107825581, LOC107825620,
LOC107825755, LOC107825910, LOC107826006, LOC107826057, LOC107826093, LOC107826150, LOC107826170, LOC107826276, LOC107826393, LOC107826407, LOC107826486, LOC107826524, LOC107826717, LOC107826811, LOC107826895, LOC107826964, LOC107826993, LOC107827059, LOC107827139, LOC107827241, LOC107827389, LOC107827390, LOC107827399, LOC107827401, LOC107827420,
LOC107827428, LOC107827460, LOC107827568, LOC107827603, LOC107827639, LOC107827668, LOC107827692, LOC107828091, LOC107828114, LOC107828147, LOC107828174, LOC107828272, LOC107828280, LOC107828310, LOC107828402, LOC107828404, LOC107828549, LOC107828622, LOC107828769, LOC107828908, LOC107828922, LOC107828994, LOC107829052, LOC107829177, LOC107829259,
LOC107829346, LOC107829361, LOC107829364, LOC107829456, LOC107829485, LOC107829614, LOC107829715, LOC107829848, LOC107829857, LOC107829900, LOC107829920, LOC107829939, LOC107829990, LOC107830117, LOC107830225, LOC107830285, LOC107830305, LOC107830353, LOC107830627, LOC107830661, LOC107830681, LOC107830689, LOC107830795, LOC107830846, LOC107831017,
LOC107831174, LOC107831233, LOC107831411, LOC107831498, LOC107831509, LOC107831524, LOC107831708, LOC107831850, LOC107831884, LOC107831991, LOC107832083, LOC107832101, LOC107832166, LOC107832181, LOC107832411, LOC107832417, LOC107832514, LOC107832557, LOC107832571, LOC107832657, LOC107832703, LOC107832738, LOC107832745, LOC107832831, LOC107832836,
ndhD, orf104b, orf114a, orf131c, orf132, TRNAA-AGC, TRNAD-GUC, TRNAF-GAA, TRNAG-GCC, TRNAL-CAG, TRNAN-GUU, TRNAP-CGG, TRNAR-UCU, TRNAT-CGU, TRNAV-UAC, TRNAY-GUA
